Capza2
Organism: Rattus norvegicus (translated from human by orthology)
Identifier: A0A8I6A4U7

Regulation collected from pathway and interaction resources:
Binding partners, no direction known: Cd2ap [HINT, LMPID; PMID 26496610, 33961781, 12690097, 16707503]; Rbbp6 [HINT, Lit-BM-17; PMID 26496610, 18624398]; Sh3kbp1 [HINT, LMPID; PMID 26496610, 33961781, 12690097, 16707503]